Organism: Lolium perenne
Source: MapMan bin assignment (PLAZA 5.0)

Genes assigned to this bin (2):
- V3.Lp_chr4_0G7866
- V3.Lp_chr6_0G3794

MapMan bin: RNA processing > mRNA sequestration > ribonuclease (TSN)
Identifier: 16.8.5
Parent bin: RNA processing > mRNA sequestration
